A KEGG organism pathway
Organism: Agarivorans sediminis (Prokaryotes > Bacteria > other Gammaproteobacteria > Agarivorans)
The steps and any description are KEGG's general ones. This genome's genes are matched to them by orthology.

Genes:
  secY (M0C34_18440): preprotein translocase subunit SecY [K03076]
  secE (M0C34_02315): preprotein translocase subunit SecE [K03073]
  secG (M0C34_05790): preprotein translocase subunit SecG [K03075]
  secD (M0C34_10755): protein translocase subunit SecD [K03072]
  secD (M0C34_13255): protein translocase subunit SecD [K03072]
  secD (M0C34_14765): protein translocase subunit SecD [K03072]
  secF (M0C34_10760): protein translocase subunit SecF [K03074]
  secF (M0C34_13250): protein translocase subunit SecF [K03074]
  secF (M0C34_14760): protein translocase subunit SecF [K03074]
  yajC (M0C34_13260): preprotein translocase subunit YajC [K03210]
  yidC (M0C34_21145): membrane protein insertase YidC [K03217]
  secA (M0C34_17105): preprotein translocase subunit SecA [K03070; EC 7.4.2.8]
  secB (M0C34_02085): protein-export chaperone SecB [K03071]
  ffh (M0C34_14220): signal recognition particle protein [K03106; EC 3.6.5.4]
  ffs (M0C34_11235): signal recognition particle sRNA small type [K01983]
  tatA (M0C34_00385): Sec-independent protein translocase subunit TatA [K03116]
  tatB (M0C34_00390): Sec-independent protein translocase protein TatB [K03117]
  tatC (M0C34_00395): twin-arginine translocase subunit TatC [K03118]
  lepB (M0C34_14455): signal peptidase I [K03100; EC 3.4.21.89]
  lepB (M0C34_14565): signal peptidase I [K03100; EC 3.4.21.89]
  lspA (M0C34_16210): signal peptidase II [K03101; EC 3.4.23.36]

Name of this pathway: Protein export - Agarivorans sediminis
KEGG pathway agz03060
Class: Genetic Information Processing > Folding, sorting and degradation
